One subsystem of AGORA2 Corynebacterium ihumii GD7, a genome-scale metabolic model of Corynebacterium ihumii GD7, version 2.01: 3 reactions and 2 genes.

reaction | equation | compartment | EC | gene rule | PMID
ATP:(R)-Glycerate 3-Phosphotransferase Ec:2.7.1.31 | ATP + D-glycerate -> 3-Phospho-D-glycerate + ADP + H+ | cytosol | 2.7.1.31 | RJ99_RS05495 | -
Isocitrate:NADP+ Oxidoreductase (Decarboxylating) Ec:1.1.1.42 | Isocitrate + NADP+ <-> oxalatosuccinate(3-) + H+ + NADPH | cytosol | 1.1.1.42 | RJ99_RS02915 | -
Oxalosuccinate:NADP+ Oxidoreductase (Decarboxylating) Ec:1.1.1.42 | oxalatosuccinate(3-) + H+ -> 2-Oxoglutarate + CO2 | cytosol | 1.1.1.42 | RJ99_RS02915 | -

Genes: RJ99_RS02915, RJ99_RS05495

Subsystem: Unassigned